Pathway: Propanoate metabolism - Branchiostoma belcheri (Belcher's lancelet)
KEGG pathway bbel00640
Organism: Branchiostoma belcheri (Belcher's lancelet) (Eukaryotes > Animals > other Chordates > Cephalochordates)
The steps and any description are KEGG's general ones. This genome's genes are matched to them by orthology.
Class: Metabolism > Carbohydrate metabolism

Malonate semialdehyde pathway, propanoyl-CoA => acetyl-CoA (module M00013, partly present):
Step 1: Propanoyl-CoA <=> Propenoyl-CoA. Electron-transferring flavoprotein + Propanoyl-CoA <=> Reduced electron-transferring flavoprotein + Propenoyl-CoA (R04432, EC 1.3.8.1). Catalysed by butyryl-CoA dehydrogenase: 109481233. Alternatively: Propanoyl-CoA + Oxygen <=> Propenoyl-CoA + Hydrogen peroxide (R12356, EC 1.3.3.6). Catalysed by acyl-CoA oxidase: 109473090.
Step 2: Propenoyl-CoA <=> 3-Hydroxypropionyl-CoA. 3-Hydroxypropionyl-CoA <=> Propenoyl-CoA + H2O (R03045, EC 4.2.1.17). Catalysed by enoyl-CoA hydratase: 109464975; enoyl-CoA hydratase / 3-hydroxyacyl-CoA dehydrogenase / 3,2-trans-enoyl-CoA isomerase: 109465671, 109480267; enoyl-CoA hydratase / long-chain 3-hydroxyacyl-CoA dehydrogenase: 109480946.
Step 3: 3-Hydroxypropionyl-CoA => 3-Hydroxypropanoate. 3-Hydroxypropanoate + CoA <=> 3-Hydroxypropionyl-CoA + H2O (R03158, EC 3.1.2.4). Catalysed by 3-hydroxyisobutyryl-CoA hydrolase: 109470197.
Step 4: 3-Hydroxypropanoate <=> 3-Oxopropanoate. Reaction R01608. No gene is listed for this step.
Step 5: 3-Oxopropanoate => Acetyl-CoA. 3-Oxopropanoate + CoA + NAD+ <=> Acetyl-CoA + CO2 + NADH + H+ (R00705, EC 1.2.1.18, 1.2.1.27). Catalysed by malonate-semialdehyde dehydrogenase (acetylating) / methylmalonate-semialdehyde dehydrogenase: 109470998. Alternatively: 3-Oxopropanoate + CoA + NADP+ <=> Acetyl-CoA + CO2 + NADPH + H+ (R00706, EC 1.2.1.18). Catalysed by malonate-semialdehyde dehydrogenase (acetylating) / methylmalonate-semialdehyde dehydrogenase: 109470998.

Propanoyl-CoA metabolism, propanoyl-CoA => succinyl-CoA (module M00741, partly present):
Step 1: Propanoyl-CoA => (S)-Methylmalonyl-CoA. ATP + Propanoyl-CoA + HCO3- <=> ADP + Orthophosphate + (S)-Methylmalonyl-CoA (R01859, EC 6.4.1.3). Catalysed by propionyl-CoA carboxylase alpha subunit: 109481241.
Step 2: (S)-Methylmalonyl-CoA <=> (R)-Methylmalonyl-CoA. (R)-Methylmalonyl-CoA <=> (S)-Methylmalonyl-CoA (R02765, EC 5.1.99.1). Catalysed by methylmalonyl-CoA/ethylmalonyl-CoA epimerase: 109469659.
Step 3: (R)-Methylmalonyl-CoA <=> Succinyl-CoA (R00833, EC 5.4.99.2). Catalysed by methylmalonyl-CoA mutase: 109464454.

Further reactions:
Propanoyl-CoA <=> Propionyladenylate. Propionyladenylate + CoA <=> AMP + Propanoyl-CoA (R00926, EC 6.2.1.17). Catalysed by propionyl-CoA synthetase: 109481680.
Propionyladenylate <=> Propanoate. ATP + Propanoate <=> Diphosphate + Propionyladenylate (R01354, EC 6.2.1.17). Catalysed by propionyl-CoA synthetase: 109481680.
Thiamin diphosphate + 2-Oxobutanoate => 2-(alpha-Hydroxypropyl)thiamine diphosphate. 2-Oxobutanoate + Thiamin diphosphate <=> 2-(alpha-Hydroxypropyl)thiamine diphosphate + CO2 (R10996, EC 1.2.4.4). Catalysed by 2-oxoisovalerate dehydrogenase E1 component subunit alpha: 109464127; 2-oxoisovalerate dehydrogenase E1 component subunit beta: 109470787.
2-(alpha-Hydroxypropyl)thiamine diphosphate + Enzyme N6-(lipoyl)lysine <=> Enzyme N6-(S-propyldihydrolipoyl)lysine + Thiamin diphosphate (R10997, EC 1.2.4.4). Catalysed by 2-oxoisovalerate dehydrogenase E1 component subunit alpha: 109464127; 2-oxoisovalerate dehydrogenase E1 component subunit beta: 109470787.
Enzyme N6-(S-propyldihydrolipoyl)lysine => Enzyme N6-(dihydrolipoyl)lysine + Propanoyl-CoA. Propanoyl-CoA + Enzyme N6-(dihydrolipoyl)lysine <=> CoA + Enzyme N6-(S-propyldihydrolipoyl)lysine (R10998, EC 2.3.1.168). Catalysed by 2-oxoisovalerate dehydrogenase E2 component (dihydrolipoyl transacylase): 109483495.
Enzyme N6-(dihydrolipoyl)lysine => Enzyme N6-(lipoyl)lysine. Enzyme N6-(dihydrolipoyl)lysine + NAD+ <=> Enzyme N6-(lipoyl)lysine + NADH + H+ (R07618, EC 1.8.1.4). Catalysed by dihydrolipoyl dehydrogenase: 109486523.
beta-Alanine <=> 3-Oxopropanoate. beta-Alanine + 2-Oxoglutarate <=> 3-Oxopropanoate + L-Glutamate (R00908, EC 2.6.1.19). Catalysed by 4-aminobutyrate aminotransferase / (S)-3-amino-2-methylpropionate transaminase: 109462863.
Acetyl-CoA => Malonyl-CoA. ATP + Acetyl-CoA + HCO3- <=> ADP + Orthophosphate + Malonyl-CoA (R00742, EC 6.4.1.2). Catalysed by acetyl-CoA carboxylase / biotin carboxylase 1: 109486903.
Malonyl-CoA => Acetyl-CoA. Malonyl-CoA <=> Acetyl-CoA + CO2 (R00233, EC 4.1.1.9). Catalysed by malonyl-CoA decarboxylase: 109487343.
(S)-Methylmalonyl-CoA => Propanoyl-CoA. (S)-Methylmalonyl-CoA <=> Propanoyl-CoA + CO2 (R00923, EC 4.1.1.-). Catalysed by ethylmalonyl-CoA/methylmalonyl-CoA decarboxylase: 109480902.
(S)-Methylmalonate semialdehyde => Propanoyl-CoA. (S)-Methylmalonate semialdehyde + CoA + NAD+ <=> Propanoyl-CoA + CO2 + NADH + H+ (R00935, EC 1.2.1.27). Catalysed by malonate-semialdehyde dehydrogenase (acetylating) / methylmalonate-semialdehyde dehydrogenase: 109470998.
Succinate <=> Succinyl-CoA. GTP + Succinate + CoA <=> GDP + Orthophosphate + Succinyl-CoA (R00432, EC 6.2.1.4). Catalysed by succinyl-CoA synthetase alpha subunit: 109482913; succinyl-CoA synthetase beta subunit: 109467123.
